EMBL GEMs Balneola vulgaris DSM 17893: Alanine and Aspartate Metabolism
Organism: Balneola vulgaris DSM 17893
5 reactions and 5 genes.
The model file names no subsystems; reactions are grouped by the subsystem or pathway that their identifiers have in BiGG, VMH, KEGG or MetaCyc, so a group may be only a fragment of its pathway.

1. Alanine racemase (ALAR), EC 5.1.1.1
   L-Alanine <=> D-Alanine  (cytosol)
   Genes: WP_018126220.1

2. Aspartate semialdehyde dehydrogenase  irreversible (ASADi), EC 1.2.1.11
   4-Phospho-L-aspartate + H+ + NADPH => L-Aspartate 4-semialdehyde + NADP+ + Phosphate  (cytosol)
   Genes: WP_018128224.1

3. L-asparaginase (ASNN), EC 3.5.1.38
   L-Asparagine + H2O => L-Aspartate + Ammonium  (cytosol)
   Genes: WP_018126733.1 or WP_018127191.1

4. Aspartate transaminase (ASPTA), EC 2.6.1.1
   2-Oxoglutarate + L-Aspartate <=> L-Glutamate + Oxaloacetate  (cytosol)
   Genes: WP_018127353.1

5. L-asparaginase (ASNNpp), EC 3.5.1.38
   L-Asparagine + H2O => L-Aspartate + Ammonium  (periplasm)
   Genes: WP_018126733.1

Genes: WP_018126220.1, WP_018128224.1, WP_018126733.1, WP_018127191.1, WP_018127353.1